(R)-pantothenate biosynthesis in Nocardia puris

Class: Cofactor biosynthesis. Proteins placed by automatic annotation (unreviewed entries).

Sub-pathway: (R)-pantoate from 3-methyl-2-oxobutanoate
Step 1 of 2: 3-methyl-2-oxobutanoate hydroxymethyltransferase (EC 2.1.2.11). Genes: panB (DFR74_106212, A0A366DJS0)
  (6R)-5,10-methylene-5,6,7,8-tetrahydrofolate + 3-methyl-2-oxobutanoate + H2O = 2-dehydropantoate + (6S)-5,6,7,8-tetrahydrofolate [RHEA:11824]
Step 2 of 2: 2-dehydropantoate 2-reductase (EC 1.1.1.169). Genes: DFR74_102726 (A0A366DW42)
  (R)-pantoate + NADP(+) = 2-dehydropantoate + NADPH + H(+) [RHEA:16233]

Sub-pathway: beta-alanine from L-aspartate
Step 1 of 1: aspartate 1-decarboxylase (EC 4.1.1.11). Genes: panD (DFR74_11171, A0A366DBP7)
  L-aspartate + H(+) = beta-alanine + CO2 [RHEA:19497]

Sub-pathway: (R)-pantothenate from (R)-pantoate and beta-alanine
Step 1 of 1: pantoate--beta-alanine ligase (AMP-forming) (EC 6.3.2.1). Genes: DFR74_115101 (A0A366D5D8), panC (DFR74_11170, A0A366DD70)
  (R)-pantoate + beta-alanine + ATP = (R)-pantothenate + AMP + diphosphate + H(+) [RHEA:10912]
